Pathway: Glycine, serine and threonine metabolism - Bacillus mycoides WSBC 10204
KEGG pathway bww00260
Organism: Bacillus mycoides WSBC 10204 (Prokaryotes > Bacteria > Bacilli > Bacillus)
Projected from a reference pathway through KEGG orthologs, so not all of it need apply to this organism.
Class: Metabolism > Amino acid metabolism

Serine is derived from 3-phospho-D-glycerate, an intermediate of glycolysis, and glycine is derived from serine. Threonine is an essential amino acid, which animals cannot synthesize. In bacteria and plants, threonine is derived from aspartate.

## Threonine biosynthesis, aspartate => homoserine => threonine (module M00018, complete in this genome)
(1) L-Aspartate => 4-Phospho-L-aspartate. ATP + L-Aspartate <=> ADP + 4-Phospho-L-aspartate (R00480, EC 2.7.2.4). Catalysed by aspartate kinase: dapG2 (bwei_1158), dapG1 (bwei_3213).
(2) 4-Phospho-L-aspartate => L-Aspartate 4-semialdehyde. L-Aspartate 4-semialdehyde + Orthophosphate + NADP+ <=> 4-Phospho-L-aspartate + NADPH + H+ (R02291, EC 1.2.1.11). Catalysed by aspartate-semialdehyde dehydrogenase: asd1 (bwei_1157), asd2 (bwei_2603).
(3) L-Aspartate 4-semialdehyde <=> L-Homoserine. L-Homoserine + NAD+ <=> L-Aspartate 4-semialdehyde + NADH + H+ (R01773, EC 1.1.1.3). Catalysed by homoserine dehydrogenase: hom1 (bwei_2303), hom2 (bwei_3049), hom3 (bwei_4379). Alternatively: L-Homoserine + NADP+ <=> L-Aspartate 4-semialdehyde + NADPH + H+ (R01775, EC 1.1.1.3). Catalysed by homoserine dehydrogenase: hom1, hom2, hom3.
(4) L-Homoserine => O-Phospho-L-homoserine. ATP + L-Homoserine <=> ADP + O-Phospho-L-homoserine (R01771, EC 2.7.1.39). Catalysed by homoserine kinase: thrB (bwei_3047).
(5) O-Phospho-L-homoserine => L-Threonine. O-Phospho-L-homoserine + H2O <=> L-Threonine + Orthophosphate (R01466, EC 4.2.3.1). Catalysed by threonine synthase: thrC (bwei_3048).

## Glycine cleavage system (module M00621, complete in this genome)
(1) Glycine + Lipoylprotein <=> [Protein]-S8-aminomethyldihydrolipoyllysine + CO2 (R03425, EC 1.4.4.2). Catalysed by glycine cleavage system P protein (glycine dehydrogenase) subunit 1: gcvPA (bwei_0710); glycine cleavage system P protein (glycine dehydrogenase) subunit 2: gcvPB (bwei_0711).
(2) [Protein]-S8-aminomethyldihydrolipoyllysine + Tetrahydrofolate <=> Dihydrolipoylprotein + 5,10-Methylenetetrahydrofolate + Ammonia (R04125, EC 2.1.2.10). Catalysed by glycine cleavage system T protein (aminomethyltransferase): gcvT (bwei_0709).
(3) Dihydrolipoylprotein => Lipoylprotein. Dihydrolipoylprotein + NAD+ <=> Lipoylprotein + NADH + H+ (R03815, EC 1.8.1.4). Catalysed by dihydrolipoyl dehydrogenase: lpdA3 (bwei_0783), lpdA1 (bwei_0984), lpdA2 (bwei_5854).
(4) From the substrate of step 2: Glycine + Tetrahydrofolate => Ammonia + 5,10-Methylenetetrahydrofolate. Glycine + Tetrahydrofolate + NAD+ <=> 5,10-Methylenetetrahydrofolate + Ammonia + CO2 + NADH + H+ (R01221, EC 1.4.1.27). Catalysed by glycine cleavage system P protein (glycine dehydrogenase) subunit 1: gcvPA; glycine cleavage system P protein (glycine dehydrogenase) subunit 2: gcvPB; dihydrolipoyl dehydrogenase: lpdA3, lpdA1, lpdA2; glycine cleavage system T protein (aminomethyltransferase): gcvT; glycine cleavage system H protein: gcvH (bwei_4778).

## Serine biosynthesis, glycerate-3P => serine (module M00020, partly present)
(1) 3-Phospho-D-glycerate <=> 3-Phosphonooxypyruvate. 3-Phospho-D-glycerate + NAD+ <=> 3-Phosphonooxypyruvate + NADH + H+ (R01513, EC 1.1.1.95). Catalysed by D-3-phosphoglycerate dehydrogenase / 2-oxoglutarate reductase: serA (bwei_1794).
(2) 3-Phosphonooxypyruvate <=> O-Phospho-L-serine. O-Phospho-L-serine + 2-Oxoglutarate <=> 3-Phosphonooxypyruvate + L-Glutamate (R04173, EC 2.6.1.52). Catalysed by phosphoserine aminotransferase: serC (bwei_1793).
(3) O-Phospho-L-serine => L-Serine. Reaction R00582. No gene is listed for this step.

## Further reactions
- Glycine <=> L-Serine. 5,10-Methylenetetrahydrofolate + Glycine + H2O <=> Tetrahydrofolate + L-Serine (R00945, EC 2.1.2.1). Catalysed by glycine hydroxymethyltransferase: glyA (bwei_4463).
- L-Serine => Pyruvate. L-Serine <=> Pyruvate + Ammonia (R00220, EC 4.3.1.17, 4.3.1.19). Catalysed by L-serine dehydratase: sdaAB (bwei_0811), sdaAA (bwei_0812); threonine dehydratase: ilvA (bwei_3175).
- L-Cystathionine <=> L-Cysteine. L-Cystathionine + H2O <=> L-Cysteine + Ammonia + 2-Oxobutanoate (R01001, EC 4.4.1.1). Catalysed by cystathionine gamma-lyase / homocysteine desulfhydrase: mccB (bwei_0567).
- Betaine aldehyde => Betaine. Betaine aldehyde + NAD+ + H2O <=> Betaine + NADH + 2 H+ (R02565, EC 1.2.1.8). Catalysed by betaine-aldehyde dehydrogenase: gbsA1 (bwei_1473), gbsA2 (bwei_3645).
- Betaine aldehyde => Betaine. Betaine aldehyde + NADP+ + H2O <=> Betaine + NADPH + 2 H+ (R02566, EC 1.2.1.8). Catalysed by betaine-aldehyde dehydrogenase: gbsA1, gbsA2.
- Glycine <=> L-2-Amino-3-oxobutanoic acid. Acetyl-CoA + Glycine <=> CoA + L-2-Amino-3-oxobutanoic acid (R00371, EC 2.3.1.29). Catalysed by glycine C-acetyltransferase: kbl (bwei_4981).
- L-Threonine => 2-Oxobutanoate. L-Threonine <=> 2-Oxobutanoate + Ammonia (R00996, EC 4.3.1.19). Catalysed by threonine dehydratase: ilvA.
- L-Serine <=> D-Serine (R00589, EC 5.1.1.10). Catalysed by amino-acid racemase: asp2 (bwei_0136), asp3 (bwei_2815).
- D-Serine <=> Pyruvate. D-Serine <=> Pyruvate + Ammonia (R00221, EC 4.3.1.18). Catalysed by D-serine dehydratase: dsdA (bwei_3240).
- L-Serine => Phosphatidylserine. CDP-diacylglycerol + L-Serine <=> CMP + Phosphatidylserine (R01800, EC 2.7.8.8). Catalysed by CDP-diacylglycerol---serine O-phosphatidyltransferase: pssA3 (bwei_2400), pssA2 (bwei_3581), pssA (bwei_4041).
- L-Serine => L-Tryptophan. L-Serine + Indoleglycerol phosphate <=> L-Tryptophan + D-Glyceraldehyde 3-phosphate + H2O (R02722, EC 4.2.1.20). Catalysed by tryptophan synthase alpha chain: trpA (bwei_3759); tryptophan synthase beta chain: trpB (bwei_3760).
- D-Glycerate <=> Hydroxypyruvate. D-Glycerate + NAD+ <=> Hydroxypyruvate + NADH + H+ (R01388, EC 1.1.1.81). Catalysed by glyoxylate/hydroxypyruvate/2-ketogluconate reductase: ghrB (bwei_4864).
- D-Glycerate <=> Hydroxypyruvate. D-Glycerate + NADP+ <=> Hydroxypyruvate + NADPH + H+ (R01392, EC 1.1.1.79, 1.1.1.81). Catalysed by glyoxylate/hydroxypyruvate/2-ketogluconate reductase: ghrB.
- D-Glycerate => 2-Phospho-D-glycerate. D-Glycerate + ATP <=> 2-Phospho-D-glycerate + ADP (R08572, EC 2.7.1.165). Catalysed by glycerate 2-kinase: glxK (bwei_5575).
- 2-Phospho-D-glycerate <=> 3-Phospho-D-glycerate (R01518, EC 5.4.2.11, 5.4.2.12). Catalysed by 2,3-bisphosphoglycerate-dependent phosphoglycerate mutase: pgm4 (bwei_1216), pgm (bwei_1870), gpmA1 (bwei_2543), pgm2 (bwei_2950), gpmA2 (bwei_3272), pgmA (bwei_4799); 2,3-bisphosphoglycerate-independent phosphoglycerate mutase: gpmI (bwei_4662).

## Modules complete in this genome
- Threonine biosynthesis, aspartate => homoserine => threonine (M00018)
- Glycine cleavage system (M00621)
